Organism: Halopenitus persicus. Proteins placed by automatic annotation (unreviewed entries).

Other members. Genes: SAMN05216564_106152 (A0A1H3KTQ9)

Pathway: dimethylallyl diphosphate biosynthesis (isoprenoid biosynthesis) in Halopenitus persicus.
